# Mycolic acid biosynthesis - Sulfobacillus acidophilus TPY
KEGG pathway say00074
Organism: Sulfobacillus acidophilus TPY (Prokaryotes > Bacteria > Clostridia > Sulfobacillus)
The steps and any description are KEGG's general ones. This genome's genes are matched to them by orthology.
Class: Metabolism > Lipid metabolism

[Reactions]
- Malonyl-CoA + Acyl-carrier protein => Malonyl-[acyl-carrier protein]. Malonyl-CoA + Acyl-carrier protein <=> CoA + Malonyl-[acyl-carrier protein] (R01626, EC 2.3.1.39). Catalysed by [acyl-carrier-protein] S-malonyltransferase: fabD (TPY_1216), TPY_3096.
- Apo-[acyl-carrier protein] => Acyl-carrier protein. CoA + Apo-[acyl-carrier protein] <=> Adenosine 3',5'-bisphosphate + Acyl-carrier protein (R01625, EC 2.7.8.7). Catalysed by holo-[acyl-carrier protein] synthase: acpS (TPY_0931), TPY_2081.

[Other genes on the map]
- TPY_2839: fatty acid desaturase type 2 [K03921; EC 1.14.19.2, 1.14.19.11, 1.14.19.26]
